A KEGG organism pathway
Organism: Mustela putorius furo (domestic ferret) (Eukaryotes > Animals > Mammals > Carnivora)
Genes are placed on KEGG's reference pathway by orthology. The organism may not use every step.

## Interactions and regulation (reference wiring, genes placed by orthology)
RSPO1 group (RSPO1, RSPO2, RSPO3, RSPO4) is linked to LGR4/LGR5/LGR6 (relation type not given).
RSPO1 group inhibits RNF43 and ZNRF3.
ZNRF3 inhibits FZD2 group (FZD2, FZD3, FZD4, FZD5, FZD6, FZD7, FZD1, FZD9, FZD10, 106003358 [FZD9_10]).
FZD2 group acts indirectly on DVL3/DVL2/DVL1.
DVL3/DVL2/DVL1 inhibits GSK3B.
DVL3/DVL2/DVL1 binds CSNK2A1/CSNK2A2/CSNK2B.
GSK3B binds FRAT2.
GSK3B inhibits CTNNB1 by phosphorylation.
FRAT2 binds DVL3/DVL2/DVL1.
CTNNB1 activates TCF7 group (TCF7, TCF7L1, TCF7L2, LEF1).
TCF7 group induces expression of MYC, JUN, FOSL1, CCND1/CCND2/CCND3, PPARD and MMP7.
RNF43 inhibits FZD2 group.
PORCN activates WNT2 group (WNT2, WNT2B, WNT3A, WNT3, WNT4, WNT5A, WNT5B, WNT6, WNT7B, WNT7A, WNT8A, WNT8B, WNT9A, WNT9B, WNT10B, WNT10A, WNT11, WNT16, WNT1, 106004732 [WNT5]).
WNT2 group activates FZD2 group and LRP6/LRP5.
LRP6/LRP5 binds FZD2 group.
NOTUM inhibits WNT2 group.
SERPINF1 inhibits LRP6/LRP5.
SFRP1 group (SFRP1, SFRP2, FRZB, SFRP4, SFRP5) inhibits WNT2 group and FZD2 group.
CXXC4 inhibits DVL3/DVL2/DVL1.
PRKACB/PRKACA binds PSEN1.
PRKACB/PRKACA inhibits GSK3B.
PRKACB/PRKACA phosphorylates CTNNB1.
PSEN1 activates CTNNB1.
CSNK1A1 binds AXIN1/AXIN2 and CTNNB1.
AXIN1/AXIN2 binds 101690214 [CSNK1E], DVL3/DVL2/DVL1, GSK3B, APC2/APC and CTNNB1.
APC2/APC binds CTNNB1 and DVL3/DVL2/DVL1.
LZTS2 inhibits CTNNB1.
MAP3K7 phosphorylates NLK.
NLK inhibits TCF7 group by phosphorylation.
CHD8 inhibits CTNNB1.
RUVBL1 binds TCF7 group and CTNNB1.
SMAD4 activates TCF7 group.
EP300/CREBBP binds TCF7 group.
WIF1 inhibits WNT2 group.
DKK2/DKK1/DKK4 inhibits LRP6/LRP5.
SOST inhibits LRP6/LRP5.
BAMBI activates LRP6/LRP5 and FZD2 group by binding.
BAMBI activates DVL3/DVL2/DVL1.
APCDD1/APCDD1L inhibits WNT2 group and LRP6/LRP5.
NKD1 activates DVL3/DVL2/DVL1.
NKD1 inhibits DVL3/DVL2/DVL1.
DVL3/DVL2/DVL1 acts indirectly on RAC1/RAC2/RAC3.
DVL3/DVL2/DVL1 binds VANGL1/VANGL2 and PRICKLE4 group (PRICKLE4, PRICKLE1, PRICKLE3, PRICKLE2).
PRICKLE4 group binds VANGL1/VANGL2.
RAC1/RAC2/RAC3 activates MAPK8/MAPK10/MAPK9.
SENP2/101682757 [SENP2] inhibits DVL3/DVL2/DVL1.
TP53 acts indirectly on SIAH1/101685217 [SIAH1].
SIAH1/101685217 [SIAH1] binds CACYBP and CTNNB1.
CACYBP binds 101682868 [SKP1].
101682868 [SKP1] binds TBL1X/TBL1XR1.
TBL1X/TBL1XR1 binds APC2/APC.
TBL1X/TBL1XR1 ubiquitinates CTNNB1.
APC2/APC binds 101682868 [SKP1].
BTRC/FBXW11 ubiquitinates CTNNB1.
BTRC/FBXW11 binds 101682868 [SKP1].
101682868 [SKP1] binds CUL1/101687227 [CUL1].
CUL1/101687227 [CUL1] binds RBX1.
CTNNBIP1 inhibits CTNNB1.
MCC inhibits CCAR2.
CCAR2 inhibits SIRT1.
SIRT1 inhibits CTNNB1.
SOX17 inhibits TCF7 group.
CTBP1/CTBP2 inhibits TCF7 group.
TLE6 group (TLE6, TLE7, TLE3, TLE4, TLE1) inhibits TCF7 group.
CTNND2 inhibits TCF7 group.
RHOA acts indirectly on MAPK8/MAPK10/MAPK9.
RHOA dissociates from DAAM2/DAAM1.
RHOA activates ROCK2.
DAAM2/DAAM1 binds DVL3/DVL2/DVL1.
WNT11 activates FZD2 group.
FZD2 group binds GPC4, ROR1/ROR2 and RYK.
INVS binds DVL3/DVL2/DVL1.
WNT5A/WNT5B/106004732 [WNT5] activates FZD2 group.
FZD2 group acts indirectly on PLCB4 group (PLCB4, PLCB2, PLCB3, PLCB1).
PLCB4 group is linked to CAMK2G group (CAMK2G, CAMK2A, CAMK2D, CAMK2B), PPP3CC group (PPP3CC, PPP3CB, PPP3CA, PPP3R2, PPP3R1) and PRKCA/PRKCB/PRKCG via Calcium cation.
PPP3CC group dephosphorylates NFATC1 group (NFATC1, NFATC2, NFATC3, NFATC4).

## Genes
PORCN (101669917): protein-serine O-palmitoleoyltransferase porcupine isoform X1 [K00181; EC 2.3.1.250]
WNT1 (101672619): proto-oncogene Wnt-1 [K03209]
WNT2 (101673430): protein Wnt-2 [K00182]
WNT2B (101688821): protein Wnt-2b isoform X1 [K00182]
WNT3A (101683083): protein Wnt-3a isoform X1 [K00312]
WNT3 (101683842): proto-oncogene Wnt-3 isoform X1 [K00312]
WNT4 (101687072): protein Wnt-4 isoform X1 [K00408]
WNT5A (101675756): protein Wnt-5a [K00444]
106004732: atherin-like [K00444]
WNT5B (101676588): protein Wnt-5b isoform X1 [K00444]
WNT6 (101692089): protein Wnt-6 [K00445]
WNT7B (101672097): protein Wnt-7b isoform X1 [K00572]
WNT7A (101678897): protein Wnt-7a [K00572]
WNT8A (101680834): LOW QUALITY PROTEIN: protein Wnt-8a [K00714]
WNT8B (101677277): protein Wnt-8b [K00714]
WNT9A (101682603): protein Wnt-9a isoform X1 [K01064]
WNT9B (101684306): protein Wnt-9b [K01064]
WNT10B (101672902): protein Wnt-10b [K01357]
WNT10A (101692379): protein Wnt-10a [K01357]
WNT11 (101680529): protein Wnt-11 [K01384]
WNT16 (101692294): protein Wnt-16 [K01558]
NOTUM (101688830): palmitoleoyl-protein carboxylesterase NOTUM [K19882; EC 3.1.1.98]
WIF1 (101675596): wnt inhibitory factor 1 [K01691]
SOST (101691855): sclerostin [K16834]
DKK2 (101694003): dickkopf-related protein 2 [K02165]
DKK1 (101686225): dickkopf-related protein 1 [K02165]
DKK4 (101687505): dickkopf-related protein 4 [K02165]
SERPINF1 (101677920): pigment epithelium-derived factor [K19614]
SFRP1 (101674040): secreted frizzled-related protein 1 [K02166]
SFRP2 (101682759): secreted frizzled-related protein 2 [K02176]
FRZB (101678027): secreted frizzled-related protein 3 [K25481]
SFRP4 (101694244): secreted frizzled-related protein 4 [K02185]
SFRP5 (101672694): secreted frizzled-related protein 5 [K02222]
RSPO1 (101692186): R-spondin-1 [K19471]
RSPO2 (101676475): R-spondin-2 [K23097]
RSPO3 (101676639): R-spondin-3 [K23098]
RSPO4 (101688342): R-spondin-4 [K23099]
LGR4 (101685894): leucine-rich repeat-containing G-protein coupled receptor 4 [K04309]
LGR5 (101682190): leucine-rich repeat-containing G-protein coupled receptor 5 isoform X1 [K04308]
LGR6 (101673584): leucine-rich repeat-containing G-protein coupled receptor 6 isoform X1 [K08399]
RNF43 (101690062): E3 ubiquitin-protein ligase RNF43 [K15694; EC 2.3.2.27]
ZNRF3 (101687749): E3 ubiquitin-protein ligase ZNRF3 isoform X1 [K16273; EC 2.3.2.27]
FZD7 (101680312): frizzled-7 [K02432]
FZD1 (101676104): frizzled-1 [K02432]
FZD2 (101685770): frizzled-2 [K02235]
FZD3 (101674595): frizzled-3 isoform X1 [K02329]
FZD4 (101680102): frizzled-4 [K02354]
FZD5 (101688794): frizzled-5 [K02375]
FZD6 (101680838): frizzled-6 [K02376]
FZD9 (101681159): frizzled-9 [K02842]
106003358: frizzled-9 [K02842]
FZD10 (101691048): frizzled-10 [K02842]
LRP6 (101692817): low-density lipoprotein receptor-related protein 6 [K03068]
LRP5 (101674621): low-density lipoprotein receptor-related protein 5 [K03068]
BAMBI (101675518): BMP and activin membrane-bound inhibitor homolog [K10162]
APCDD1 (101689849): protein APCDD1 [K25812]
APCDD1L (101691793): protein APCDD1-like [K25812]
101690214: casein kinase I isoform epsilon isoform X2 [K08960; EC 2.7.11.1]
CCDC88C (101694340): protein Daple [K25811]
DVL3 (101672500): segment polarity protein dishevelled homolog DVL-3 [K02353]
DVL2 (101676333): segment polarity protein dishevelled homolog DVL-2 isoform X1 [K02353]
DVL1 (101677876): segment polarity protein dishevelled homolog DVL-1 isoform X1 [K02353]
FRAT2 (101672972): GSK-3-binding protein FRAT2 [K03096]
CSNK2A1 (101684867): casein kinase II subunit alpha isoform X1 [K03097; EC 2.7.11.1]
CSNK2A2 (101673634): casein kinase II subunit alpha' [K03097; EC 2.7.11.1]
CSNK2B (101680702): casein kinase II subunit beta isoform X1 [K03115]
NKD1 (101671000): protein naked cuticle homolog 1 [K03213]
CXXC4 (101694284): CXXC-type zinc finger protein 4 [K03344]
SENP2 (101669975): sentrin-specific protease 2 [K03345; EC 3.4.22.68]
101682757: sentrin-specific protease 2 [K03345; EC 3.4.22.68]
GSK3B (101692999): glycogen synthase kinase-3 beta isoform X1 [K03083; EC 2.7.11.26]
CTNNB1 (101689502): catenin beta-1 [K02105]
AXIN1 (101671201): axin-1 isoform X1 [K02157]
AXIN2 (101677849): axin-2 isoform X1 [K04385]
APC2 (101673283): adenomatous polyposis coli protein 2 isoform X1 [K02085]
APC (101687635): adenomatous polyposis coli protein isoform X1 [K02085]
CSNK1A1 (101689637): casein kinase I isoform alpha isoform X1 [K08957; EC 2.7.11.1]
TCF7 (101678117): transcription factor 7 isoform X5 [K02620]
TCF7L1 (101670990): transcription factor 7-like 1 [K04490]
TCF7L2 (101676452): transcription factor 7-like 2 isoform X1 [K04491]
LEF1 (101689480): lymphoid enhancer-binding factor 1 isoform X1 [K04492]
LZTS2 (101671195): leucine zipper putative tumor suppressor 2 isoform X1 [K26471]
CTNNBIP1 (101675678): beta-catenin-interacting protein 1 isoform X1 [K04493]
CBY1 (101693708): protein chibby homolog 1 isoform X1 [K23402]
CHD8 (101688581): chromodomain-helicase-DNA-binding protein 8 isoform X2 [K04494; EC 5.6.2.-]
MCC (101678701): colorectal mutant cancer protein [K26734]
CCAR2 (101672931): cell cycle and apoptosis regulator protein 2 isoform X1 [K25816]
SIRT1 (101685196): NAD-dependent protein deacetylase sirtuin-1 [K11411; EC 2.3.1.286]
SOX17 (101683331): transcription factor SOX-17 [K04495]
CTBP1 (101673745): C-terminal-binding protein 1 isoform X1 [K04496; EC 1.1.1.428]
CTBP2 (101691032): C-terminal-binding protein 2 isoform X3 [K04496; EC 1.1.1.428]
TLE6 (101684878): transducin-like enhancer protein 6 isoform X2 [K04497]
TLE7 (101675233): transducin-like enhancer protein 2 [K04497]
TLE3 (101676616): transducin-like enhancer protein 3 isoform X7 [K04497]
TLE4 (101678039): transducin-like enhancer protein 4 isoform X1 [K04497]
TLE1 (101690939): transducin-like enhancer protein 1 isoform X1 [K04497]
CTNND2 (101676437): catenin delta-2 [K23491]
EP300 (101686721): histone acetyltransferase p300 [K04498; EC 2.3.1.48]
CREBBP (101681230): CREB-binding protein isoform X1 [K04498; EC 2.3.1.48]
RUVBL1 (101688590): ruvB-like 1 [K04499; EC 5.6.2.4]
SMAD4 (101675099): mothers against decapentaplegic homolog 4 isoform X1 [K04501]
SMAD3 (101677980): mothers against decapentaplegic homolog 3 isoform X1 [K23605]
MAP3K7 (101682439): mitogen-activated protein kinase kinase kinase 7 isoform X1 [K04427; EC 2.7.11.25]
NLK (101693629): serine/threonine-protein kinase NLK [K04468; EC 2.7.11.24]
MYC (101689754): myc proto-oncogene protein isoform X3 [K04377]
JUN (101680348): transcription factor AP-1 [K04448]
FOSL1 (101670202): fos-related antigen 1 [K04502]
CCND1 (101670844): G1/S-specific cyclin-D1 [K04503]
CCND2 (101684525): G1/S-specific cyclin-D2 [K10151]
CCND3 (101689940): G1/S-specific cyclin-D3 isoform X1 [K10152]
CCN4 (101674649): WNT1-inducible-signaling pathway protein 1 [K22471]
PPARD (101676472): peroxisome proliferator-activated receptor delta [K04504]
MMP7 (101691355): matrilysin [K01397; EC 3.4.24.23]
PSEN1 (101692341): presenilin-1 isoform X1 [K04505; EC 3.4.23.-]
PRKACB (101692436): cAMP-dependent protein kinase catalytic subunit beta isoform X1 [K04345; EC 2.7.11.11]
PRKACA (101681986): cAMP-dependent protein kinase catalytic subunit alpha isoform X1 [K04345; EC 2.7.11.11]
TP53 (101677794): cellular tumor antigen p53 [K04451]
101685217: E3 ubiquitin-protein ligase SIAH1-like [K04506; EC 2.3.2.27]
SIAH1 (101679323): E3 ubiquitin-protein ligase SIAH1 isoform X1 [K04506; EC 2.3.2.27]
CACYBP (101670555): calcyclin-binding protein isoform X1 [K04507]
101682868: S-phase kinase-associated protein 1 [K03094]
TBL1X (101681877): F-box-like/WD repeat-containing protein TBL1X [K04508]
TBL1XR1 (101682022): F-box-like/WD repeat-containing protein TBL1XR1 isoform X1 [K04508]
BTRC (101692220): F-box/WD repeat-containing protein 1A isoform X7 [K03362]
FBXW11 (101671054): F-box/WD repeat-containing protein 11 isoform X1 [K03362]
101687227: LOW QUALITY PROTEIN: uncharacterized protein LOC101687227 [K03347]
CUL1 (101684109): cullin-1 [K03347]
RBX1 (101687674): E3 ubiquitin-protein ligase RBX1 [K03868; EC 2.3.2.32]
GPC4 (101682397): glypican-4 [K08110]
ROR1 (101679698): tyrosine-protein kinase transmembrane receptor ROR1 [K05122; EC 2.7.10.1]
ROR2 (101694610): tyrosine-protein kinase transmembrane receptor ROR2 [K05123; EC 2.7.10.1]
RYK (101688695): tyrosine-protein kinase RYK [K05128; EC 2.7.10.1]
VANGL1 (101692781): vang-like protein 1 [K04510]
VANGL2 (101683460): vang-like protein 2 [K04510]
PRICKLE4 (101692184): prickle-like protein 4 [K04511]
PRICKLE1 (101693706): prickle-like protein 1 [K04511]
PRICKLE3 (101688081): prickle-like protein 3 [K04511]
PRICKLE2 (101671261): prickle-like protein 2 isoform X1 [K04511]
INVS (101693819): inversin [K19626]
DAAM2 (101680408): disheveled-associated activator of morphogenesis 2 [K04512]
DAAM1 (101684732): disheveled-associated activator of morphogenesis 1 isoform X2 [K04512]
RHOA (101679891): transforming protein RhoA [K04513]
ROCK2 (101681879): rho-associated protein kinase 2 isoform X1 [K17388; EC 2.7.11.39]
RAC1 (101693834): ras-related C3 botulinum toxin substrate 1 isoform X1 [K04392]
RAC2 (101676559): ras-related C3 botulinum toxin substrate 2 [K07860]
RAC3 (101688258): ras-related C3 botulinum toxin substrate 3 [K07861]
MAPK8 (101672072): mitogen-activated protein kinase 8 isoform X1 [K04440; EC 2.7.11.24]
MAPK10 (101681349): mitogen-activated protein kinase 10 isoform X1 [K04440; EC 2.7.11.24]
MAPK9 (101676423): mitogen-activated protein kinase 9 isoform X1 [K04440; EC 2.7.11.24]
PLCB4 (101679345): 1-phosphatidylinositol 4,5-bisphosphate phosphodiesterase beta-4 isoform X1 [K05858; EC 3.1.4.11]
PLCB2 (101673753): 1-phosphatidylinositol 4,5-bisphosphate phosphodiesterase beta-2 isoform X1 [K05858; EC 3.1.4.11]
PLCB3 (101687768): 1-phosphatidylinositol 4,5-bisphosphate phosphodiesterase beta-3 [K05858; EC 3.1.4.11]
PLCB1 (101678347): 1-phosphatidylinositol 4,5-bisphosphate phosphodiesterase beta-1 isoform X2 [K05858; EC 3.1.4.11]
CAMK2G (101681123): calcium/calmodulin-dependent protein kinase type II subunit gamma isoform X1 [K04515; EC 2.7.11.17]
CAMK2A (101682911): calcium/calmodulin-dependent protein kinase type II subunit alpha isoform X1 [K04515; EC 2.7.11.17]
CAMK2D (101670702): calcium/calmodulin-dependent protein kinase type II subunit delta isoform X1 [K04515; EC 2.7.11.17]
CAMK2B (101684734): calcium/calmodulin-dependent protein kinase type II subunit beta isoform X2 [K04515; EC 2.7.11.17]
PPP3CC (101675854): serine/threonine-protein phosphatase 2B catalytic subunit gamma isoform isoform X1 [K04348; EC 3.1.3.16]
PPP3CB (101675984): serine/threonine-protein phosphatase 2B catalytic subunit beta isoform isoform X1 [K04348; EC 3.1.3.16]
PPP3CA (101682554): serine/threonine-protein phosphatase 2B catalytic subunit alpha isoform isoform X1 [K04348; EC 3.1.3.16]
PPP3R2 (101675380): calcineurin subunit B type 2 [K06268]
PPP3R1 (101688800): calcineurin subunit B type 1 [K06268]
PRKCA (101679339): protein kinase C alpha type isoform X1 [K02677; EC 2.7.11.13]
PRKCB (101680372): protein kinase C beta type isoform X1 [K19662; EC 2.7.11.13]
PRKCG (101671536): protein kinase C gamma type [K19663; EC 2.7.11.13]
NFATC1 (101673044): nuclear factor of activated T-cells, cytoplasmic 1 isoform X1 [K04446]
NFATC2 (101672676): nuclear factor of activated T-cells, cytoplasmic 2 isoform X1 [K17332]
NFATC3 (101676370): nuclear factor of activated T-cells, cytoplasmic 3 isoform X1 [K17333]
NFATC4 (101674042): nuclear factor of activated T-cells, cytoplasmic 4 isoform X2 [K17334]

## Compounds on the reference map, across all species
Calcium cation

This pathway is Wnt signaling pathway - Mustela putorius furo (domestic ferret).
KEGG pathway mpuf04310
Class: Environmental Information Processing > Signal transduction

Wnt proteins are secreted morphogens that are required for basic developmental processes, such as cell-fate specification, progenitor-cell proliferation and the control of asymmetric cell division, in many different species and organs. There are at least three different Wnt pathways: the canonical pathway, the planar cell polarity (PCP) pathway and the Wnt/Ca2+ pathway. In the canonical Wnt pathway, the major effect of Wnt ligand binding to its receptor is the stabilization of cytoplasmic beta-catenin through inhibition of the bea-catenin degradation complex. Beta-catenin is then free to enter the nucleus and activate Wnt-regulated genes through its interaction with TCF (T-cell factor) family transcription factors and concomitant recruitment of coactivators. Planar cell polarity (PCP) signaling leads to the activation of the small GTPases RHOA (RAS homologue gene-family member A) and RAC1, which activate the stress kinase JNK (Jun N-terminal kinase) and ROCK (RHO-associated coiled-coil-containing protein kinase 1) and leads to remodelling of the cytoskeleton and changes in cell adhesion and motility. WNT-Ca2+ signalling is mediated through G proteins and phospholipases and leads to transient increases in cytoplasmic free calcium that subsequently activate the kinase PKC (protein kinase C) and CAMKII (calcium calmodulin mediated kinase II) and the phosphatase calcineurin.

## Related pathways
MAPK signaling pathway; Cell cycle; p53 signaling pathway; Ubiquitin mediated proteolysis; TGF-beta signaling pathway; Focal adhesion; Adherens junction; Alzheimer disease
